N-acetylmuramate degradation in Nonomuraea wenchangensis

Class: Amino-sugar metabolism. Proteins placed by automatic annotation (unreviewed entries).

Member: N-acetylmuramic acid 6-phosphate etherase (EC 4.2.1.126). Genes: murQ (SAMN05421811_105632, A0A1I0JEW8), murQ (SAMN05421811_10721, A0A1I0K4C6)
  N-acetyl-D-muramate 6-phosphate + H2O = N-acetyl-D-glucosamine 6-phosphate + (R)-lactate [RHEA:26410]
